Pathway: Thiamine metabolism - Bacillus spizizenii T30
KEGG pathway bit00730
Organism: Bacillus spizizenii T30 (Prokaryotes > Bacteria > Bacilli > Bacillus)
The steps and any description are KEGG's general ones. This genome's genes are matched to them by orthology.
Class: Metabolism > Metabolism of cofactors and vitamins

Thiamine salvage pathway, HMP/HET => TMP (module M00899, complete in this genome)
1. 5-(2-Hydroxyethyl)-4-methylthiazole => 4-Methyl-5-(2-phosphooxyethyl)thiazole. ATP + 5-(2-Hydroxyethyl)-4-methylthiazole <=> ADP + 4-Methyl-5-(2-phosphooxyethyl)thiazole (R04448, EC 2.7.1.50). Catalysed by hydroxyethylthiazole kinase: BIS30_08885.
2. New starting compound: 4-Amino-5-hydroxymethyl-2-methylpyrimidine => 4-Amino-2-methyl-5-(phosphooxymethyl)pyrimidine. ATP + 4-Amino-5-hydroxymethyl-2-methylpyrimidine <=> ADP + 4-Amino-2-methyl-5-(phosphooxymethyl)pyrimidine (R03471, EC 2.7.1.49). Catalysed by hydroxymethylpyrimidine/phosphomethylpyrimidine kinase: BIS30_16560.
3. 4-Amino-2-methyl-5-(phosphooxymethyl)pyrimidine => 4-Amino-5-hydroxymethyl-2-methylpyrimidine diphosphate. ATP + 4-Amino-2-methyl-5-(phosphooxymethyl)pyrimidine <=> ADP + 4-Amino-5-hydroxymethyl-2-methylpyrimidine diphosphate (R04509, EC 2.7.4.7). Catalysed by hydroxymethylpyrimidine/phosphomethylpyrimidine kinase: BIS30_16560.
4. 4-Amino-5-hydroxymethyl-2-methylpyrimidine diphosphate + 4-Methyl-5-(2-phosphooxyethyl)thiazole => Thiamin monophosphate. 4-Amino-5-hydroxymethyl-2-methylpyrimidine diphosphate + 4-Methyl-5-(2-phosphooxyethyl)thiazole <=> Diphosphate + Thiamin monophosphate (R03223, EC 2.5.1.3). Catalysed by thiamine-phosphate pyrophosphorylase: thiE (BIS30_08880).

Thiamine biosynthesis, prokaryotes, AIR (+ DXP/glycine) => TMP/TPP (module M00895, partly present)
1. Sulfur-carrier protein => Adenylyl-[sulfur-carrier protein]. Sulfur-carrier protein + ATP <=> Adenylyl-[sulfur-carrier protein] + Diphosphate (R07459, EC 2.7.7.73). Catalysed by sulfur carrier protein ThiS adenylyltransferase: BIS30_16555.
2. Adenylyl-[sulfur-carrier protein] => Thiocarboxy-[sulfur-carrier protein]. [Enzyme]-S-sulfanylcysteine + Adenylyl-[sulfur-carrier protein] + Reduced acceptor <=> AMP + Thiocarboxy-[sulfur-carrier protein] + [Enzyme]-cysteine + Acceptor (R07461, EC 2.8.1.4). Catalysed by tRNA uracil 4-sulfurtransferase: BIS30_04170.
3. New starting compound: Glycine => Iminoglycine. Glycine + Oxygen <=> Iminoglycine + Hydrogen peroxide (R07463, EC 1.4.3.19). Catalysed by glycine oxidase: BIS30_16540.
4. 1-Deoxy-D-xylulose 5-phosphate + Iminoglycine + Thiocarboxy-[sulfur-carrier protein] => 2-[(2R,5Z)-2-Carboxy-4-methylthiazol-5(2H)-ylidene]ethyl phosphate. 1-Deoxy-D-xylulose 5-phosphate + Iminoglycine + Thiocarboxy-[sulfur-carrier protein] <=> 2-[(2R,5Z)-2-Carboxy-4-methylthiazol-5(2H)-ylidene]ethyl phosphate + Sulfur-carrier protein + 2 H2O (R10247, EC 2.8.1.10). Catalysed by thiazole synthase: BIS30_16550.
5. 2-[(2R,5Z)-2-Carboxy-4-methylthiazol-5(2H)-ylidene]ethyl phosphate => 2-(2-Carboxy-4-methylthiazol-5-yl)ethyl phosphate. Reaction R09977. No gene is listed for this step.
6. New starting compound: Aminoimidazole ribotide => 4-Amino-2-methyl-5-(phosphooxymethyl)pyrimidine. Aminoimidazole ribotide + S-Adenosyl-L-methionine <=> 4-Amino-2-methyl-5-(phosphooxymethyl)pyrimidine + 5'-Deoxyadenosine + L-Methionine + Formate + CO (R03472, EC 4.1.99.17). Catalysed by phosphomethylpyrimidine synthase: BIS30_15085.
7. 4-Amino-2-methyl-5-(phosphooxymethyl)pyrimidine => 4-Amino-5-hydroxymethyl-2-methylpyrimidine diphosphate. Reaction R04509 (BIS30_16560), as in step 3 of module M00899.
8. 4-Amino-5-hydroxymethyl-2-methylpyrimidine diphosphate + 2-(2-Carboxy-4-methylthiazol-5-yl)ethyl phosphate => Thiamin monophosphate. 4-Amino-5-hydroxymethyl-2-methylpyrimidine diphosphate + 2-(2-Carboxy-4-methylthiazol-5-yl)ethyl phosphate <=> Thiamin monophosphate + Diphosphate + CO2 (R10712, EC 2.5.1.3). Catalysed by thiamine-phosphate pyrophosphorylase: thiE.
9. Thiamin monophosphate => Thiamin diphosphate. ATP + Thiamin monophosphate <=> ADP + Thiamin diphosphate (R00617, EC 2.7.4.16). Catalysed by thiamine-monophosphate kinase: BIS30_13580.

Further reactions
* Thiamin monophosphate => Thiamine. Thiamin monophosphate + H2O <=> Thiamine + Orthophosphate (R02135, EC 3.1.3.1, 3.1.3.100). Catalysed by alkaline phosphatase: BIS30_13470, BIS30_15395; ribosome biogenesis GTPase / thiamine phosphate phosphatase: BIS30_18735.
* Thiamine => Thiamin diphosphate. ATP + Thiamine <=> AMP + Thiamin diphosphate (R00619, EC 2.7.6.2). Catalysed by thiamine pyrophosphokinase: BIS30_18745.
* Thiamin diphosphate => Thiamin monophosphate. Thiamin diphosphate + H2O <=> Thiamin monophosphate + Orthophosphate (R00615, EC 3.6.1.-). Catalysed by ribosome biogenesis GTPase / thiamine phosphate phosphatase: BIS30_18735.
* Thiamin diphosphate => Thiamin triphosphate. Thiamin diphosphate + ADP <=> Thiamin triphosphate + AMP (R11319, EC 2.7.4.3). Catalysed by adenylate kinase: BIS30_11135.
* Thiamine => 4-Amino-5-hydroxymethyl-2-methylpyrimidine + 5-(2-Hydroxyethyl)-4-methylthiazole. Thiamine + H2O <=> 4-Amino-5-hydroxymethyl-2-methylpyrimidine + 5-(2-Hydroxyethyl)-4-methylthiazole + H+ (R02133, EC 3.5.99.2). Catalysed by thiaminase (transcriptional activator TenA): BIS30_16530.
* N-Formyl-4-amino-5-aminomethyl-2-methylpyrimidine => 4-Amino-5-aminomethyl-2-methylpyrimidine. N-Formyl-4-amino-5-aminomethyl-2-methylpyrimidine + H2O <=> 4-Amino-5-aminomethyl-2-methylpyrimidine + Formate (R11313, EC 3.5.1.-). Catalysed by formylaminopyrimidine deformylase: BIS30_18515.
* 4-Amino-5-aminomethyl-2-methylpyrimidine => 4-Amino-5-hydroxymethyl-2-methylpyrimidine. 4-Amino-5-aminomethyl-2-methylpyrimidine + H2O <=> 4-Amino-5-hydroxymethyl-2-methylpyrimidine + Ammonia (R09993, EC 3.5.99.2). Catalysed by thiaminase (transcriptional activator TenA): BIS30_16530.
* D-Glyceraldehyde 3-phosphate + Pyruvate => 1-Deoxy-D-xylulose 5-phosphate. Pyruvate + D-Glyceraldehyde 3-phosphate <=> 1-Deoxy-D-xylulose 5-phosphate + CO2 (R05636, EC 2.2.1.7). Catalysed by 1-deoxy-D-xylulose-5-phosphate synthase: BIS30_01865.
* [Enzyme]-cysteine + L-Cysteine => [Enzyme]-S-sulfanylcysteine. [Enzyme]-cysteine + L-Cysteine <=> [Enzyme]-S-sulfanylcysteine + L-Alanine (R07460, EC 2.8.1.7). Catalysed by cysteine desulfurase: BIS30_03130, BIS30_03335, BIS30_04175.

Compounds on the reference map, across all species
NAD+; Pyridoxal phosphate; Pyruvate; Glycine; Thiamin diphosphate; L-Tyrosine; L-Cysteine; D-Glyceraldehyde 3-phosphate; Thiamine; Thiamin monophosphate; 4-Amino-5-hydroxymethyl-2-methylpyrimidine; Thiamine acetic acid; Thiamin triphosphate; Aminoimidazole ribotide; 5-(2-Hydroxyethyl)-4-methylthiazole; 4-Methyl-5-(2-phosphooxyethyl)thiazole; 4-Amino-2-methyl-5-(phosphooxymethyl)pyrimidine; 4-Amino-5-hydroxymethyl-2-methylpyrimidine diphosphate; Thiamine aldehyde; 1-Deoxy-D-xylulose 5-phosphate; Iminoglycine; Sulfur-carrier protein; [Enzyme]-cysteine; [Enzyme]-S-sulfanylcysteine; Adenylyl-[sulfur-carrier protein]; Thiocarboxy-[sulfur-carrier protein]; N-Formyl-4-amino-5-aminomethyl-2-methylpyrimidine; 2-[(2R,5Z)-2-Carboxy-4-methylthiazol-5(2H)-ylidene]ethyl phosphate; 2-(2-Carboxy-4-methylthiazol-5-yl)ethyl phosphate; 4-Amino-5-aminomethyl-2-methylpyrimidine; ADP-5-ethyl-4-methylthiazole-2-carboxylate

Modules complete in this genome
* Thiamine salvage pathway, HMP/HET => TMP (M00899)

Related pathways
* Glycolysis / Gluconeogenesis; Purine metabolism; Glycine, serine and threonine metabolism; Cysteine and methionine metabolism; Phenylalanine, tyrosine and tryptophan biosynthesis; Vitamin B6 metabolism
